Organism: Zea mays
Source: MapMan bin assignment (PLAZA 5.0)

Genes assigned to this bin (8):
LOC103649675, Zm00001eb384820, LOC103627031, LOC100278364, Zm00001eb208910, LOC103633350, LOC100381940, LOC100194109

MapMan bin: RNA biosynthesis > transcriptional regulation > transcription factor (BZR)
Identifier: 15.5.37
Parent bin: RNA biosynthesis > transcriptional regulation
